Pyruvate fermentation to lactate in Clostridium sartagoforme

Class: Fermentation. Proteins placed by automatic annotation (unreviewed entries).

Sub-pathway: (S)-lactate from pyruvate
Step 1 of 1: L-lactate dehydrogenase (EC 1.1.1.27). Genes: ldh (E5347_16620, A0A4S2DDQ9), ldh (E5347_01535, A0A4S2DR50)
  (S)-lactate + NAD(+) = pyruvate + NADH + H(+) [RHEA:23444]
